D-alanine biosynthesis in Lentzea albida

Class: Amino-acid biosynthesis. Proteins placed by automatic annotation (unreviewed entries).

Sub-pathway: D-alanine from L-alanine
Step 1 of 1: alanine racemase (EC 5.1.1.1). Genes: SAMN04488000_104339 (A0A1H9IV96)
  L-alanine = D-alanine [RHEA:20249]
